Toluene degradation - Spirosoma rhododendri
KEGG pathway srho00623
Organism: Spirosoma rhododendri (Prokaryotes > Bacteria > Bacteroidota > Spirosoma)
Projected from a reference pathway through KEGG orthologs, so not all of it need apply to this organism.
Class: Metabolism > Xenobiotics biodegradation and metabolism

## Reactions
* Benzaldehyde => Benzoate. Benzaldehyde + NAD+ + H2O <=> Benzoate + NADH + H+ (R01419, EC 1.2.1.28). Catalysed by benzaldehyde dehydrogenase (NAD): HH216_13945.
* 3-Hydroxybenzaldehyde => 3-Hydroxybenzoate. 3-Hydroxybenzaldehyde + NAD+ + H2O <=> 3-Hydroxybenzoate + NADH + H+ (R07667, EC 1.2.1.28). Catalysed by benzaldehyde dehydrogenase (NAD): HH216_13945.
* 4-Hydroxybenzaldehyde => 4-Hydroxybenzoate. 4-Hydroxybenzaldehyde + NAD+ + H2O <=> 4-Hydroxybenzoate + NADH + H+ (R01293, EC 1.2.1.28). Catalysed by benzaldehyde dehydrogenase (NAD): HH216_13945.
